A KEGG organism pathway
Organism: Aerococcus sanguinicola (Prokaryotes > Bacteria > Bacilli > Aerococcus)
Projected from a reference pathway through KEGG orthologs, so not all of it need apply to this organism.

## Genes
  AWM72_02740: aspartate racemase [K01779; EC 5.1.1.13]

This pathway is Nonribosomal peptide structures - Aerococcus sanguinicola.
KEGG pathway asan01054
Class: Metabolism > Metabolism of terpenoids and polyketides
